Pathway: Aminobenzoate degradation - Aquimarina muelleri
KEGG pathway amue00627
Organism: Aquimarina muelleri (Prokaryotes > Bacteria > Bacteroidota > Aquimarina)
Genes are placed on KEGG's reference pathway by orthology. The organism may not use every step.
Only part of this genome's gene assignments is listed here.
Class: Metabolism > Xenobiotics biodegradation and metabolism

Reactions
- Crotonoyl-CoA => (S)-3-Hydroxybutanoyl-CoA. (S)-3-Hydroxybutanoyl-CoA <=> Crotonoyl-CoA + H2O (R03026, EC 4.2.1.17). Catalysed by enoyl-CoA hydratase: ACSTS3_05660.
